AGORA2 Enterococcus faecalis ERR2221313: Glutathione metabolism
Organism: Enterococcus faecalis ERR2221313
4 reactions and 4 genes.

1. Alanyl Aminopeptidase (Cys-Gly), EC 3.4.11.1, 3.4.11.2, 3.4.11.23, 3.4.13.-, 3.4.13.18
   L-cysteinylglycine + H2O → L-cysteine + Glycine  (cytosol)
   Genes: ERR2221313.contigs.RAST.CDS.185 or ERR2221313.contigs.RAST.CDS.445
   Rhea 28786; KEGG R00899; MetaNetX MNXR95828

2. Gamma-Glutamylcysteine Synthetase, EC 6.3.2.2
   ATP + L-cysteine + L-glutamate → ADP + gamma-L-Glutamyl-L-cysteine + H+ + phosphate  (cytosol)
   Genes: ERR2221313.contigs.RAST.CDS.2074
   Rhea 13288; KEGG R00894; MetaNetX MNXR100074

3. Glutathione Synthetase, EC 6.3.2.3
   ATP + gamma-L-Glutamyl-L-cysteine + Glycine → ADP + Reduced glutathione + H+ + phosphate  (cytosol)
   Genes: ERR2221313.contigs.RAST.CDS.2074
   Rhea 13560; KEGG R00497; MetaNetX MNXR100450

4. glutathione disulfide reductase, EC 1.8.1.7
   2 Reduced glutathione + NADP+ ⇌ Oxidized glutathione + H+ + NADPH  (cytosol)
   Genes: ERR2221313.contigs.RAST.CDS.64
   MetaNetX MNXR2826